7-cyano-7-deazaguanine biosynthesis in Peptoclostridium litorale DSM 5388

Class: Purine metabolism. Proteins placed by automatic annotation (unreviewed entries).

Member: 6-carboxytetrahydropterin synthase (EC 4.1.2.50). Genes: queD (CLIT_10c00620, A0A069RAQ0)
  7,8-dihydroneopterin 3'-triphosphate + H2O = 6-carboxy-5,6,7,8-tetrahydropterin + triphosphate + acetaldehyde + 2 H(+) [RHEA:27966]
Member: 7-carboxy-7-deazaguanine synthase (EC 4.3.99.3). Genes: queE (CLIT_10c00610, A0A069RI14)
  6-carboxy-5,6,7,8-tetrahydropterin + H(+) = 7-carboxy-7-carbaguanine + NH4(+) [RHEA:27974]
Member: 7-cyano-7-deazaguanine synthase (EC 6.3.4.20). Genes: queC (CLIT_10c00600, A0A069REV9)
  7-carboxy-7-carbaguanine + NH4(+) + 2 ATP = 7-cyano-7-carbaguanine + 2 AMP + 2 diphosphate + 2 H(+) [RHEA:27982]
